RNA biosynthesis > RNA polymerase II-dependent transcription > transcription co-activation > TFIId complex > component TAF11
Brassica oleracea, MapMan bin assignment (PLAZA 5.0)

Identifier: 15.3.4.2.7
Parent bin: RNA biosynthesis > RNA polymerase II-dependent transcription > transcription co-activation > TFIId complex

Genes assigned to this bin (3):
- BolC1t01390H
- BolC1t03652H
- BolC3t20569H
